AMP biosynthesis via de novo pathway in Melanocharis versteri

Class: Purine metabolism. Proteins placed by automatic annotation (unreviewed entries).

Sub-pathway: AMP from IMP
Step 1 of 2: adenylosuccinate synthase (EC 6.3.4.4). Genes: Adss (MELVER_R07779, A0A7K7ZXI3)
  IMP + L-aspartate + GTP = N(6)-(1,2-dicarboxyethyl)-AMP + GDP + phosphate + 2 H(+) [RHEA:15753]
Step 2 of 2: adenylosuccinate lyase (EC 4.3.2.2). Genes: Adsl (MELVER_R04671, A0A7K7Z485)
  (2S)-2-[5-amino-1-(5-phospho-beta-D-ribosyl)imidazole-4-carboxamido]succinate = 5-amino-1-(5-phospho-beta-D-ribosyl)imidazole-4-carboxamide + fumarate [RHEA:23920]
  N(6)-(1,2-dicarboxyethyl)-AMP = fumarate + AMP [RHEA:16853]
